Organism: Gordonia sputi NBRC 100414. Proteins placed by automatic annotation (unreviewed entries).

Sub-pathway: chorismate from D-erythrose 4-phosphate and phosphoenolpyruvate
Step 1 of 7: 3-deoxy-7-phosphoheptulonate synthase (EC 2.5.1.54). Genes: GOSPT_007_00310 (H5TVB2), GOSPT_058_00280 (H5U017)
  D-erythrose 4-phosphate + phosphoenolpyruvate + H2O = 7-phospho-2-dehydro-3-deoxy-D-arabino-heptonate + phosphate [RHEA:14717]
Step 2 of 7: 3-dehydroquinate synthase (EC 4.2.3.4). Genes: aroB (GOSPT_022_00330, H5TW31)
  7-phospho-2-dehydro-3-deoxy-D-arabino-heptonate = 3-dehydroquinate + phosphate [RHEA:21968]
Step 3 of 7: 3-dehydroquinate dehydratase (EC 4.2.1.10). Genes: aroQ (GOSPT_118_01130, H5U5M7)
  3-dehydroquinate = 3-dehydroshikimate + H2O [RHEA:21096]
Step 4 of 7: shikimate dehydrogenase (NADP(+)) (EC 1.1.1.25). Genes: aroE (GOSPT_022_00360, H5TW34)
  shikimate + NADP(+) = 3-dehydroshikimate + NADPH + H(+) [RHEA:17737]
Step 5 of 7: shikimate kinase (EC 2.7.1.71). Genes: aroK (GOSPT_022_00320, H5TW30)
  shikimate + ATP = 3-phosphoshikimate + ADP + H(+) [RHEA:13121]
Step 6 of 7: 3-phosphoshikimate 1-carboxyvinyltransferase (EC 2.5.1.19). Genes: aroA (GOSPT_009_00140, H5TVK3)
  3-phosphoshikimate + phosphoenolpyruvate = 5-O-(1-carboxyvinyl)-3-phosphoshikimate + phosphate [RHEA:21256]
Step 7 of 7: chorismate synthase (EC 4.2.3.5). Genes: aroC (GOSPT_022_00310, H5TW29)
  5-O-(1-carboxyvinyl)-3-phosphoshikimate = chorismate + phosphate [RHEA:21020]

Pathway: chorismate biosynthesis (metabolic intermediate biosynthesis) in Gordonia sputi NBRC 100414.
